RNA processing > organelle machinery > RNA modification > C-to-U RNA editing > PPR-type RNA editing factor activities > RNA editing factor (CRR28)
Chenopodium quinoa, MapMan bin assignment (MapMan store resource 546)

Identifier: 16.6.2.2.4.46
Parent bin: RNA processing > organelle machinery > RNA modification > C-to-U RNA editing > PPR-type RNA editing factor activities

Genes assigned to this bin (2):
- aur62026283-ra
- aur62026475-ra
